Pathway: Base excision repair - Roseinatronobacter sp. S2
KEGG pathway pbae03410
Organism: Roseinatronobacter sp. S2 (Prokaryotes > Bacteria > Alphaproteobacteria > Roseinatronobacter)
Derived from the reference map by orthology, which does not show that the pathway is active here.
Class: Genetic Information Processing > Replication and repair

Genes:
- nth (P8S53_01135): endonuclease III [K10773; EC 3.2.2.-, 4.2.99.18]
- P8S53_11325: A/G-specific adenine glycosylase [K03575; EC 3.2.2.31]
- mutM (P8S53_03240): bifunctional DNA-formamidopyrimidine glycosylase/DNA-(apurinic or apyrimidinic site) lyase [K10563; EC 3.2.2.23, 4.2.99.18]
- P8S53_10380: DNA-3-methyladenine glycosylase 2 family protein [K01247; EC 3.2.2.21]
- P8S53_12385: DNA-3-methyladenine glycosylase I [K01246; EC 3.2.2.20]
- P8S53_00840: uracil-DNA glycosylase [K21929; EC 3.2.2.27]
- P8S53_03785: exodeoxyribonuclease III [K01142; EC 3.1.11.2]
- xth (P8S53_11250): exodeoxyribonuclease III [K01142; EC 3.1.11.2]
- polA (P8S53_12005): DNA polymerase I [K02335; EC 2.7.7.7]
- recJ (P8S53_04375): single-stranded-DNA-specific exonuclease RecJ [K07462; EC 3.1.-.-]
- ligA (P8S53_08520): NAD-dependent DNA ligase LigA [K01972; EC 6.5.1.2]
